Organism: Magnolia biondii
Source: MapMan bin assignment (PLAZA 5.0)

Genes assigned to this bin (1):
- MBI06_g32149_MAGBIO

MapMan bin: RNA processing > organelle machinery > RNA modification > C-to-U RNA editing > PPR-type RNA editing factor activities > RNA editing factor (SLG1)
Identifier: 16.11.3.3.4.31
Parent bin: RNA processing > organelle machinery > RNA modification > C-to-U RNA editing > PPR-type RNA editing factor activities
